L-threonine biosynthesis in Bergeyella zoohelcum ATCC 43767

Class: Amino-acid biosynthesis. Proteins placed by automatic annotation (unreviewed entries).

Sub-pathway: L-threonine from L-aspartate
Step 1 of 5: aspartate kinase (EC 2.7.2.4). Genes: HMPREF9699_01022 (K1LRK9)
  L-aspartate + ATP = 4-phospho-L-aspartate + ADP [RHEA:23776]
Step 2 of 5: aspartate-semialdehyde dehydrogenase (EC 1.2.1.11). Genes: asd (HMPREF9699_00468, K1M3M4)
  L-aspartate 4-semialdehyde + phosphate + NADP(+) = 4-phospho-L-aspartate + NADPH + H(+) [RHEA:24284]
